Cysteine Metabolism in Moraxella nonliquefaciens CCUG 348
Subsystem of EMBL GEMs Moraxella nonliquefaciens CCUG 348, a genome-scale metabolic model of Moraxella nonliquefaciens CCUG 348. It holds 11 reactions and 12 genes.
The model file names no subsystems; reactions are grouped by the subsystem or pathway that their identifiers have in BiGG, VMH, KEGG or MetaCyc, so a group may be only a fragment of its pathway.

1. Alanyl aminopeptidase (cys-gly) (AMPTASECG), EC 3.4.13.18
   Cys-Gly + H2O -> L-Cysteine + Glycine  (cytosol)
   Genes: pepN [WP_067007020_1] or WP_067007349.1 or I6G26_RS06630 [WP_067009302_1] or I6G26_RS02925 [WP_067010371_1]

2. Cysteine desulfurase (CYSDSF)
   L-Cysteine -> L-Alanine + Sulfur  (cytosol)
   Genes: I6G26_RS06630 [WP_067009302_1]

3. Sulfate adenyltransferase (SADT2), EC 2.7.7.4
   ATP + GTP + H2O + Sulfate -> Adenosine 5'-phosphosulfate + GDP + Phosphate + Diphosphate  (cytosol)
   Genes: tuf [WP_066886983_1]

4. Adenylyl-sulfate kinase (ADSK), EC 2.7.1.25
   Adenosine 5'-phosphosulfate + ATP -> ADP + H+ + 3'-Phosphoadenylyl sulfate  (cytosol)
   Genes: I6G26_RS08025 [WP_067010023_1]

5. Phosphoadenylyl-sulfate reductase (thioredoxin) (PAPSR), EC 1.8.4.8
   3'-Phosphoadenylyl sulfate + Reduced thioredoxin -> 2 H+ + Adenosine 3',5'-bisphosphate + Sulfite + Oxidized thioredoxin  (cytosol)
   Genes: WP_066892946.1

6. 3',5'-bisphosphate nucleotidase (BPNT), EC 3.1.3.7
   H2O + Adenosine 3',5'-bisphosphate -> AMP + Phosphate  (cytosol)

7. Phosphoadenylyl-sulfate reductase (glutaredoxin) (PAPSR2), EC 1.8.4.8
   Glutaredoxin (reduced) + 3'-Phosphoadenylyl sulfate -> Glutaredoxin (oxidized) + 2 H+ + Adenosine 3',5'-bisphosphate + Sulfite  (cytosol)
   Genes: grxD [WP_003660650_1] or I6G26_RS03180 [WP_067010269_1]

8. Serine O-acetyltransferase (SERAT), EC 2.3.1.30
   Acetyl-CoA + L-Serine <-> O-Acetyl-L-serine + CoA  (cytosol)
   Genes: cysE [WP_066887577_1]

9. Cysteine synthase (CYSS), EC 2.5.1.65
   O-Acetyl-L-serine + Hydrogen sulfide -> Acetate + L-Cysteine + H+  (cytosol)
   Genes: cysM [WP_067007633_1] or cysK [WP_067007731_1]

10. O-acetyl-L-serine sulfhydrylase (SLCYSS), EC 2.5.1.47
   O-Acetyl-L-serine + Thiosulfate -> Acetate + S-Sulfo-L-cysteine  (cytosol)
   Genes: cysM [WP_067007633_1]

11. S-sulfo-L-cysteine sulfite lyase (SCYSSL)
   2 Reduced glutathione + S-Sulfo-L-cysteine -> L-Cysteine + Oxidized glutathione + H+ + Sulfite  (cytosol)

Genes: I6G26_RS08025, pepN, WP_067007349.1, I6G26_RS06630, I6G26_RS02925, cysM, cysK, WP_066892946.1, grxD, I6G26_RS03180, tuf, cysE